Organism: Lotus japonicus
Source: PlantRegMap
Method: promoter scan with the factor's binding motif, no further support

Genes with the motif in their promoter (743):
Lj0g3v0000539, Lj0g3v0000649, Lj0g3v0000659, Lj0g3v0000669, Lj0g3v0001559, Lj0g3v0001669, Lj0g3v0002119, Lj0g3v0003409, Lj0g3v0004679, Lj0g3v0005359, Lj0g3v0006389, Lj0g3v0006609, Lj0g3v0006639, Lj0g3v0006879, Lj0g3v0006949, Lj0g3v0006969, Lj0g3v0006979, Lj0g3v0007029, Lj0g3v0007039, Lj0g3v0007089, Lj0g3v0007929, Lj0g3v0008469, Lj0g3v0011119, Lj0g3v0011209, Lj0g3v0012509,
Lj0g3v0012759, Lj0g3v0012859, Lj0g3v0013069, Lj0g3v0014359, Lj0g3v0014589, Lj0g3v0016259, Lj0g3v0018679, Lj0g3v0018799, Lj0g3v0019109, Lj0g3v0019759, Lj0g3v0021699, Lj0g3v0021959, Lj0g3v0022399, Lj0g3v0022409, Lj0g3v0022689, Lj0g3v0022719, Lj0g3v0024139, Lj0g3v0024669, Lj0g3v0024689, Lj0g3v0024709, Lj0g3v0032039, Lj0g3v0032049, Lj0g3v0033189, Lj0g3v0033219, Lj0g3v0033389,
Lj0g3v0033449, Lj0g3v0034129, Lj0g3v0034209, Lj0g3v0034229, Lj0g3v0034269, Lj0g3v0034449, Lj0g3v0034789, Lj0g3v0035119, Lj0g3v0035189, Lj0g3v0035229, Lj0g3v0035239, Lj0g3v0035379, Lj0g3v0035589, Lj0g3v0037009, Lj0g3v0037349, Lj0g3v0037389, Lj0g3v0037989, Lj0g3v0038499, Lj0g3v0039119, Lj0g3v0039539, Lj0g3v0039639, Lj0g3v0039659, Lj0g3v0040229, Lj0g3v0040379, Lj0g3v0040929,
Lj0g3v0041259, Lj0g3v0041319, Lj0g3v0041419, Lj0g3v0041429, Lj0g3v0042079, Lj0g3v0044029, Lj0g3v0044059, Lj0g3v0045189, Lj0g3v0045509, Lj0g3v0047439, Lj0g3v0048669, Lj0g3v0049409, Lj0g3v0053859, Lj0g3v0054559, Lj0g3v0059829, Lj0g3v0060479, Lj0g3v0060669, Lj0g3v0060679, Lj0g3v0060759, Lj0g3v0061029, Lj0g3v0061099, Lj0g3v0063789, Lj0g3v0063809, Lj0g3v0064019, Lj0g3v0065749,
Lj0g3v0067429, Lj0g3v0068059, Lj0g3v0068069, Lj0g3v0069509, Lj0g3v0069519, Lj0g3v0070029, Lj0g3v0070819, Lj0g3v0074159, Lj0g3v0076539, Lj0g3v0078769, Lj0g3v0081469, Lj0g3v0083779, Lj0g3v0084899, Lj0g3v0086489, Lj0g3v0088529, Lj0g3v0089809, Lj0g3v0095439, Lj0g3v0097999, Lj0g3v0105309, Lj0g3v0105589, Lj0g3v0106489, Lj0g3v0106499, Lj0g3v0106559, Lj0g3v0108419, Lj0g3v0110379,
Lj0g3v0110389, Lj0g3v0110639, Lj0g3v0113549, Lj0g3v0116599, Lj0g3v0116989, Lj0g3v0119869, Lj0g3v0120709, Lj0g3v0121269, Lj0g3v0122869, Lj0g3v0127079, Lj0g3v0127649, Lj0g3v0127899, Lj0g3v0133929, Lj0g3v0134189, Lj0g3v0135089, Lj0g3v0135459, Lj0g3v0136429, Lj0g3v0136549, Lj0g3v0136929, Lj0g3v0137009, Lj0g3v0137969, Lj0g3v0138019, Lj0g3v0138339, Lj0g3v0140059, Lj0g3v0140979,
Lj0g3v0140979.5, Lj0g3v0141329, Lj0g3v0143499, Lj0g3v0144189, Lj0g3v0145319, Lj0g3v0146839, Lj0g3v0147999, Lj0g3v0148699, Lj0g3v0151499, Lj0g3v0153979, Lj0g3v0157339, Lj0g3v0157979, Lj0g3v0158199, Lj0g3v0158299, Lj0g3v0158309, Lj0g3v0158789, Lj0g3v0162729, Lj0g3v0163049, Lj0g3v0165499, Lj0g3v0167559, Lj0g3v0168029, Lj0g3v0168469, Lj0g3v0170289, Lj0g3v0170519, Lj0g3v0170529,
Lj0g3v0170609, Lj0g3v0171319, Lj0g3v0175339, Lj0g3v0176909, Lj0g3v0177229, Lj0g3v0184029, Lj0g3v0184929, Lj0g3v0185629, Lj0g3v0188199, Lj0g3v0190589, Lj0g3v0190869, Lj0g3v0191079, Lj0g3v0192819, Lj0g3v0193349, Lj0g3v0195689, Lj0g3v0197789, Lj0g3v0201579, Lj0g3v0201599, Lj0g3v0202359, Lj0g3v0204979, Lj0g3v0206969, Lj0g3v0207559, Lj0g3v0208619, Lj0g3v0211009, Lj0g3v0212049,
Lj0g3v0214099, Lj0g3v0214319, Lj0g3v0214989, Lj0g3v0215869, Lj0g3v0215939, Lj0g3v0218939, Lj0g3v0221889, Lj0g3v0222269, Lj0g3v0222879, Lj0g3v0224239, Lj0g3v0225869, Lj0g3v0226509, Lj0g3v0232589, Lj0g3v0233659, Lj0g3v0233899, Lj0g3v0242019, Lj0g3v0242139, Lj0g3v0244199, Lj0g3v0245039, Lj0g3v0247719, Lj0g3v0249989, Lj0g3v0252469, Lj0g3v0256239, Lj0g3v0262169, Lj0g3v0263019,
Lj0g3v0263119, Lj0g3v0263159, Lj0g3v0266469, Lj0g3v0268929, Lj0g3v0269449, Lj0g3v0272319, Lj0g3v0272329, Lj0g3v0272609, Lj0g3v0272619, Lj0g3v0273299, Lj0g3v0273329, Lj0g3v0276459, Lj0g3v0277229, Lj0g3v0280029, Lj0g3v0280289, Lj0g3v0283939, Lj0g3v0286179, Lj0g3v0288079, Lj1g3v0013250, Lj1g3v0084800, Lj1g3v0084830, Lj1g3v0112610, Lj1g3v0131180, Lj1g3v0250100, Lj1g3v0270400,
Lj1g3v0270420, Lj1g3v0385570, Lj1g3v0395810, Lj1g3v0411540, Lj1g3v0415500, Lj1g3v0415510, Lj1g3v0415820, Lj1g3v0604800, Lj1g3v0652070, Lj1g3v0672220, Lj1g3v0786290, Lj1g3v0828080, Lj1g3v0841360, Lj1g3v0841650, Lj1g3v0886550, Lj1g3v0984210, Lj1g3v0984280, Lj1g3v1037350, Lj1g3v1079240, Lj1g3v1079750, Lj1g3v1090910, Lj1g3v1090930, Lj1g3v1090940, Lj1g3v1148640, Lj1g3v1148650,
Lj1g3v1183410, Lj1g3v1289220, Lj1g3v1317030, Lj1g3v1342650, Lj1g3v1363390, Lj1g3v1364480, Lj1g3v1386420, Lj1g3v1386620, Lj1g3v1399210, Lj1g3v1399220, Lj1g3v1441370, Lj1g3v1560100, Lj1g3v1651340, Lj1g3v1733480, Lj1g3v1767760, Lj1g3v1767770, Lj1g3v1785480, Lj1g3v1786310, Lj1g3v1787710, Lj1g3v1810000, Lj1g3v1821090, Lj1g3v1878490, Lj1g3v2035290, Lj1g3v2036400, Lj1g3v2063230,
Lj1g3v2139680, Lj1g3v2296430, Lj1g3v2297560, Lj1g3v2311910, Lj1g3v2582350, Lj1g3v2693740, Lj1g3v2766570, Lj1g3v2808130, Lj1g3v2838070, Lj1g3v2898500, Lj1g3v2940690, Lj1g3v2940700, Lj1g3v2941760, Lj1g3v2941770, Lj1g3v3022250, Lj1g3v3022260, Lj1g3v3328790, Lj1g3v3328840, Lj1g3v3329090, Lj1g3v3329100, Lj1g3v3329110, Lj1g3v3330520, Lj1g3v3330530, Lj1g3v3381210, Lj1g3v3444070,
Lj1g3v3529490, Lj1g3v3530560, Lj1g3v3641980, Lj1g3v3689910, Lj1g3v3690190, Lj1g3v3765020, Lj1g3v3846940, Lj1g3v3891950, Lj1g3v3891960, Lj1g3v3892200, Lj1g3v3892420, Lj1g3v3902460, Lj1g3v3904340, Lj1g3v3974890, Lj1g3v3978180, Lj1g3v3978190, Lj1g3v3979280, Lj1g3v4304250, Lj1g3v4317620, Lj1g3v4419880, Lj1g3v4419900, Lj1g3v4434240, Lj1g3v4591190, Lj1g3v4691620, Lj1g3v4729210,
Lj1g3v4753220, Lj1g3v4753380, Lj1g3v4753430, Lj1g3v4779470, Lj1g3v4804190, Lj1g3v4805260, Lj1g3v4862970, Lj1g3v4864170, Lj1g3v4955340, Lj1g3v4955440, Lj1g3v4955450, Lj1g3v4957690, Lj1g3v4979980, Lj1g3v4979990, Lj1g3v5020800, Lj1g3v5060740, Lj1g3v5062420, Lj1g3v5062720, Lj2g3v0146700, Lj2g3v0146730, Lj2g3v0167050, Lj2g3v0205660, Lj2g3v0216900, Lj2g3v0250100, Lj2g3v0263740,
Lj2g3v0266440, Lj2g3v0276450, Lj2g3v0371760, Lj2g3v0415170, Lj2g3v0415220, Lj2g3v0415300, Lj2g3v0439240, Lj2g3v0523240, Lj2g3v0523280, Lj2g3v0561300, Lj2g3v0621170, Lj2g3v0632130, Lj2g3v0632390, Lj2g3v0632730, Lj2g3v0632780, Lj2g3v0634910, Lj2g3v0636370, Lj2g3v0636380, Lj2g3v0658240, Lj2g3v0742110, Lj2g3v0766500, Lj2g3v0766510, Lj2g3v0777200, Lj2g3v0777210, Lj2g3v0878890,
Lj2g3v0907470, Lj2g3v0907480, Lj2g3v0912090, Lj2g3v0932740, Lj2g3v0932750, Lj2g3v0932800, Lj2g3v1022330, Lj2g3v1068690, Lj2g3v1068800, Lj2g3v1068910, Lj2g3v1155230, Lj2g3v1172440, Lj2g3v1172540, Lj2g3v1192940, Lj2g3v1199970, Lj2g3v1200020, Lj2g3v1201240, Lj2g3v1255050, Lj2g3v1277940, Lj2g3v1339060, Lj2g3v1339070, Lj2g3v1389280, Lj2g3v1389330, Lj2g3v1402700, Lj2g3v1402720,
Lj2g3v1457530, Lj2g3v1457540, Lj2g3v1468530, Lj2g3v1468540, Lj2g3v1536120, Lj2g3v1536200, Lj2g3v1574290, Lj2g3v1623180, Lj2g3v1643300, Lj2g3v1645510, Lj2g3v1659690, Lj2g3v1718670, Lj2g3v1728900, Lj2g3v1728910, Lj2g3v1828730, Lj2g3v1968390, Lj2g3v1988950, Lj2g3v2002700, Lj2g3v2124640, Lj2g3v2183100, Lj2g3v2183110, Lj2g3v2219760, Lj2g3v2475530, Lj2g3v2485690, Lj2g3v2508990,
Lj2g3v2771150, Lj2g3v2831890, Lj2g3v2879470, Lj2g3v2904570, Lj2g3v2948500, Lj2g3v3022770, Lj2g3v3224440, Lj2g3v3249960, Lj2g3v3319030, Lj2g3v3320700, Lj3g3v0289920, Lj3g3v0306870, Lj3g3v0310040, Lj3g3v0392810, Lj3g3v0429280, Lj3g3v0429550, Lj3g3v0477980, Lj3g3v0489490, Lj3g3v0669060, Lj3g3v0730010, Lj3g3v0755360, Lj3g3v0755840, Lj3g3v0765990, Lj3g3v0821130, Lj3g3v0821250,
Lj3g3v0824970, Lj3g3v0948480, Lj3g3v0950490, Lj3g3v0950500, Lj3g3v0966240, Lj3g3v0966480, Lj3g3v0966500, Lj3g3v1015540, Lj3g3v1085200, Lj3g3v1130040, Lj3g3v1292350, Lj3g3v1339010, Lj3g3v1380490, Lj3g3v1404190, Lj3g3v1475700, Lj3g3v1642070, Lj3g3v1729000, Lj3g3v1790380, Lj3g3v1800430, Lj3g3v1820550, Lj3g3v1866000, Lj3g3v1970090, Lj3g3v1970100, Lj3g3v1983490, Lj3g3v1983500,
Lj3g3v2027080, Lj3g3v2027090, Lj3g3v2027210, Lj3g3v2027340, Lj3g3v2054400, Lj3g3v2171530, Lj3g3v2186940, Lj3g3v2515250, Lj3g3v2520120, Lj3g3v2532310, Lj3g3v2666450, Lj3g3v2722630, Lj3g3v2737550, Lj3g3v2742990, Lj3g3v2745070, Lj3g3v2756160, Lj3g3v2809660, Lj3g3v2809780, Lj3g3v2848750, Lj3g3v2848760, Lj3g3v2888620, Lj3g3v2900790, Lj3g3v2902980, Lj3g3v3056890, Lj3g3v3188450,
Lj3g3v3236590, Lj3g3v3237930, Lj3g3v3237960, Lj3g3v3363510, Lj3g3v3500170, Lj3g3v3511380, Lj3g3v3511390, Lj3g3v3527550, Lj4g3v0095130, Lj4g3v0177570, Lj4g3v0254220, Lj4g3v0254290, Lj4g3v0341090, Lj4g3v0341110, Lj4g3v0445430, Lj4g3v0445660, Lj4g3v0445690, Lj4g3v0472850, Lj4g3v0473430, Lj4g3v0473480, Lj4g3v0484960, Lj4g3v0620060.2, Lj4g3v0620660, Lj4g3v0620670, Lj4g3v0620680,
Lj4g3v0620690, Lj4g3v0643780, Lj4g3v0643800, Lj4g3v0654600, Lj4g3v0708650, Lj4g3v0768660, Lj4g3v0768680, Lj4g3v0793460, Lj4g3v0912450, Lj4g3v0938850, Lj4g3v1062140, Lj4g3v1089320, Lj4g3v1089450, Lj4g3v1091680, Lj4g3v1107330, Lj4g3v1107460, Lj4g3v1107470, Lj4g3v1107740, Lj4g3v1201910, Lj4g3v1212350, Lj4g3v1286220, Lj4g3v1328920, Lj4g3v1330020, Lj4g3v1330040, Lj4g3v1330500,
Lj4g3v1330540, Lj4g3v1330560, Lj4g3v1332750, Lj4g3v1333450, Lj4g3v1335450, Lj4g3v1388390, Lj4g3v1389030, Lj4g3v1389060, Lj4g3v1399570, Lj4g3v1464060, Lj4g3v1539310, Lj4g3v1881120, Lj4g3v1895890, Lj4g3v2003000, Lj4g3v2120500, Lj4g3v2134990, Lj4g3v2215170, Lj4g3v2215180, Lj4g3v2253460, Lj4g3v2265070, Lj4g3v2313650, Lj4g3v2314740, Lj4g3v2400810, Lj4g3v2403220, Lj4g3v2538150,
Lj4g3v2575020, Lj4g3v2730360, Lj4g3v2820080, Lj4g3v2827880, Lj4g3v2951120, Lj4g3v2951150, Lj4g3v3015270, Lj4g3v3031640, Lj4g3v3042700, Lj5g3v0108730, Lj5g3v0109880, Lj5g3v0265890, Lj5g3v0296250, Lj5g3v0310150, Lj5g3v0322460, Lj5g3v0380090, Lj5g3v0404790, Lj5g3v0465950, Lj5g3v0508420, Lj5g3v0509650, Lj5g3v0529240, Lj5g3v0529440, Lj5g3v0529450, Lj5g3v0539550, Lj5g3v0554370,
Lj5g3v0614900, Lj5g3v0615160, Lj5g3v0616050, Lj5g3v0616180, Lj5g3v0616340, Lj5g3v0641580, Lj5g3v0657000, Lj5g3v0659420, Lj5g3v0659430, Lj5g3v0659470, Lj5g3v0659800, Lj5g3v0670630, Lj5g3v0670830, Lj5g3v0681070, Lj5g3v0681080, Lj5g3v0710860, Lj5g3v0710950, Lj5g3v0747120, Lj5g3v0769450, Lj5g3v0780710, Lj5g3v0840970, Lj5g3v0875690, Lj5g3v0878190, Lj5g3v0890510, Lj5g3v0890600,
Lj5g3v0941720, Lj5g3v0941840, Lj5g3v0942020, Lj5g3v0962900, Lj5g3v0977290, Lj5g3v1003190, Lj5g3v1003230, Lj5g3v1003620, Lj5g3v1003730, Lj5g3v1004450, Lj5g3v1014600, Lj5g3v1016950, Lj5g3v1016960, Lj5g3v1131770, Lj5g3v1145120, Lj5g3v1171000, Lj5g3v1171120, Lj5g3v1171150, Lj5g3v1174220, Lj5g3v1204370, Lj5g3v1208310, Lj5g3v1427550, Lj5g3v1427590, Lj5g3v1494680, Lj5g3v1498340,
Lj5g3v1529990, Lj5g3v1600740, Lj5g3v1602180, Lj5g3v1602190, Lj5g3v1653110, Lj5g3v1696710, Lj5g3v1696720, Lj5g3v1696830, Lj5g3v1749360, Lj5g3v1849490, Lj5g3v1849520, Lj5g3v1889470, Lj5g3v1903690, Lj5g3v1949770, Lj5g3v2014000, Lj5g3v2014010, Lj5g3v2045550, Lj5g3v2099660, Lj5g3v2145930, Lj5g3v2179960, Lj5g3v2180060, Lj5g3v2222360, Lj5g3v2240850, Lj5g3v2240860, Lj5g3v2242520,
Lj5g3v2243530, Lj5g3v2288490, Lj5g3v2288830, Lj5g3v2288890, Lj5g3v2298110, Lj5g3v2298150, Lj6g3v0002290, Lj6g3v0029980, Lj6g3v0057820, Lj6g3v0145980, Lj6g3v0145990, Lj6g3v0156070, Lj6g3v0184240, Lj6g3v0184250, Lj6g3v0215820, Lj6g3v0216860, Lj6g3v0388060, Lj6g3v0410540, Lj6g3v0462290, Lj6g3v0497260, Lj6g3v0607140, Lj6g3v0635220, Lj6g3v0802270, Lj6g3v0815760, Lj6g3v0920980,
Lj6g3v0922330, Lj6g3v0925880, Lj6g3v1091180, Lj6g3v1190930, Lj6g3v1392540, Lj6g3v1629710, Lj6g3v1752970, Lj6g3v1753210, Lj6g3v1915770, Lj6g3v1984520, Lj6g3v2006630, Lj6g3v2042970, Lj6g3v2042990, Lj6g3v2043000, Lj6g3v2232290, Lj6g3v2245590, Ljchlorog3v0000400, Ljchlorog3v0000410

Regulon: Lj1g3v2050890 targets
